CDP-diacylglycerol biosynthesis in Anoxybacillus pushchinoensis

Class: Phospholipid metabolism. Proteins placed by automatic annotation (unreviewed entries).

Sub-pathway: CDP-diacylglycerol from sn-glycerol 3-phosphate
Step 3 of 3: phosphatidate cytidylyltransferase (EC 2.7.7.41). Genes: SAMN05216169_100138 (A0A1I0SEW4)
  a 1,2-diacyl-sn-glycero-3-phosphate + CTP + H(+) = a CDP-1,2-diacyl-sn-glycerol + diphosphate [RHEA:16229]
